Pathway: Non-homologous end-joining - Pseudomonas sichuanensis
KEGG pathway psih03450
Organism: Pseudomonas sichuanensis (Prokaryotes > Bacteria > other Gammaproteobacteria > Pseudomonas)
Derived from the reference map by orthology, which does not show that the pathway is active here.
Class: Genetic Information Processing > Replication and repair

Nonhomologous end joining (NHEJ) eliminates DNA double-strand breaks (DSBs) by direct ligation. NHEJ involves binding of the KU heterodimer to double-stranded DNA ends, recruitment of DNA-PKcs (MRX complex in yeast), processing of ends, and recruitment of the DNA ligase IV (LIG4)-XRCC4 complex, which brings about ligation. A recent study shows that bacteria accomplish NHEJ using just two proteins (Ku and DNA ligase), whereas eukaryotes require many factors. NHEJ repairs DSBs at all stages of the cell cycle, bringing about the ligation of two DNA DSBs without the need for sequence homology, and so is error-prone.

Genes
  LOY51_15530: Ku protein [K10979]
  ligD (LOY51_15505): DNA ligase [K01971; EC 6.5.1.1]
